Pyridoxal phosphate biosynthesis in Nitratifractor salsuginis DSM 16511

Genome GCF_000186245.1 (Campylobacterota); 4 of 8 orthologous groups present.

- PdxB, 4-phosphoerythronate dehydrogenase (COG1052; EC 1.1.1.290): NITSA_RS01240 (WP_013553209.1, 309 aa)
- dxs, Deoxyxylulose-5-phosphate synthase (COG1154; EC 2.2.1.7): NITSA_RS01525 (WP_013553265.1, 627 aa)
- pdxA, 4-hydroxy-L-threonine phosphate dehydrogenase PdxA (COG1995; EC 1.1.1.262): NITSA_RS05815 (WP_013554089.1, 312 aa)
- pdxJ, Pyridoxine 5'-phosphate synthase PdxJ (COG0854; EC 2.6.99.2): NITSA_RS05805 (WP_013554087.1, 266 aa)
Not found in this genome: pdxK (COG2240), pdxH (COG0259), SNZ1 (COG0214), SNZ2 (COG0311)
